Glycerophospholipid metabolism in Deinococcus geothermalis DSM 11300
Subsystem of EMBL GEMs Deinococcus geothermalis DSM 11300, a genome-scale metabolic model of Deinococcus geothermalis DSM 11300. It holds 120 reactions and 14 genes.
The model file names no subsystems; reactions are grouped by the subsystem or pathway that their identifiers have in BiGG, VMH, KEGG or MetaCyc, so a group may be only a fragment of its pathway.

reaction | equation | compartment | EC | gene rule | PMID
Acyl-(acyl carrier protein):phosphate acyltransferase (C12:0) | Dodecanoyl-ACP (n-C12:0ACP) + H+ + Phosphate -> Acyl carrier protein + Dodecanoly-phosphate (n-C12:0) | cytosol | - | WP_011530959.1 | -
Acyl-phosphate:glycerol-3-phosphate acyltransferase (C12:0) | Dodecanoly-phosphate (n-C12:0) + Glycerol 3-phosphate -> 1-dodecanoyl-sn-glycerol 3-phosphate + H+ + Phosphate | cytosol | - | WP_011530913.1 | -
1-tetradecanoyl-sn-glycerol 3-phosphate O-acyltransferase (n-C12:0) | 1-dodecanoyl-sn-glycerol 3-phosphate + Dodecanoyl-ACP (n-C12:0ACP) -> Acyl carrier protein + 1,2-didodecanoyl-sn-glycerol 3-phosphate | cytosol | 2.3.1.51 | WP_011531420.1 | -
CDP-diacylglycerol synthetase (n-C12:0) | CTP + H+ + 1,2-didodecanoyl-sn-glycerol 3-phosphate -> CDP-1,2-didodecanoylglycerol + Diphosphate | cytosol | 2.7.7.41 | WP_011530181.1 or WP_011530423.1 | -
Phosphatidylglycerol synthase (n-C12:0) | CDP-1,2-didodecanoylglycerol + Glycerol 3-phosphate -> CMP + H+ + Phosphatidylglycerophosphate (didodecanoyl, n-C12:0) | cytosol | 2.7.8.5 | - | -
Phosphatidylglycerol phosphate phosphatase (n-C14:0) | H2O + Phosphatidylglycerophosphate (didodecanoyl, n-C12:0) -> Phosphatidylglycerol (didodecanoyl, n-C12:0) + Phosphate | cytosol | 3.1.3.27 | WP_011526022.1 | -
Phosphatidate phosphatase (n-C12:0) | H2O + 1,2-didodecanoyl-sn-glycerol 3-phosphate -> 1,2-Diacyl-sn-glycerol (didodecanoyl, n-C12:0) + Phosphate | cytosol | - | WP_011526022.1 | -
Diacylglycerol kinase (n-C12:0) | 1,2-Diacyl-sn-glycerol (didodecanoyl, n-C12:0) + ATP -> ADP + H+ + 1,2-didodecanoyl-sn-glycerol 3-phosphate | cytosol | - | WP_011530407.1 | -
Acylphosphatase (C12:0) | Dodecanoly-phosphate (n-C12:0) + H2O -> Dodecanoate (n-C12:0) + 2 H+ + Phosphate | cytosol | - | WP_011529653.1 | -
2-acyl-glycerophospho-ethanolamine acyltransferase (n-C12:0) | 2-Acyl-sn-glycero-3-phosphoethanolamine (n-C12:0) + ATP + Dodecanoate (n-C12:0) -> AMP + Phosphatidylethanolamine (didodecanoyl, n-C12:0) + Diphosphate | cytosol | - | WP_011530520.1 or WP_011531420.1 | -
Acyl-(acyl carrier protein):phosphate acyltransferase (C14:0) | H+ + Myristoyl-ACP (n-C14:0ACP) + Phosphate -> Acyl carrier protein + Tetradecanoyl-phosphate (n-C14:0) | cytosol | - | WP_011530959.1 | -
Acyl-phosphate:glycerol-3-phosphate acyltransferase (C14:0) | Glycerol 3-phosphate + Tetradecanoyl-phosphate (n-C14:0) -> 1-tetradecanoyl-sn-glycerol 3-phosphate + H+ + Phosphate | cytosol | - | WP_011530913.1 | -
1-tetradecanoyl-sn-glycerol 3-phosphate O-acyltransferase (n-C14:0) | 1-tetradecanoyl-sn-glycerol 3-phosphate + Myristoyl-ACP (n-C14:0ACP) -> Acyl carrier protein + 1,2-ditetradecanoyl-sn-glycerol 3-phosphate | cytosol | 2.3.1.51 | WP_011531420.1 | -
CDP-diacylglycerol synthetase (n-C14:0) | CTP + H+ + 1,2-ditetradecanoyl-sn-glycerol 3-phosphate -> CDP-1,2-ditetradecanoylglycerol + Diphosphate | cytosol | 2.7.7.41 | WP_011530181.1 or WP_011530423.1 | -
Phosphatidylglycerol synthase (n-C14:0) | CDP-1,2-ditetradecanoylglycerol + Glycerol 3-phosphate -> CMP + H+ + Phosphatidylglycerophosphate (ditetradecanoyl, n-C14:0) | cytosol | - | - | -
Phosphatidylglycerol phosphate phosphatase (n-C14:0) | H2O + Phosphatidylglycerophosphate (ditetradecanoyl, n-C14:0) -> Phosphatidylglycerol (ditetradecanoyl, n-C14:0) + Phosphate | cytosol | - | WP_011526022.1 | -
Phosphatidate phosphatase (n-C14:0) | H2O + 1,2-ditetradecanoyl-sn-glycerol 3-phosphate -> 1,2-Diacyl-sn-glycerol (ditetradecanoyl, n-C14:0) + Phosphate | cytosol | - | WP_011526022.1 | -
Diacylglycerol kinase (n-C14:0) | 1,2-Diacyl-sn-glycerol (ditetradecanoyl, n-C14:0) + ATP -> ADP + H+ + 1,2-ditetradecanoyl-sn-glycerol 3-phosphate | cytosol | - | WP_011530407.1 | -
Acylphosphatase (C14:0) | H2O + Tetradecanoyl-phosphate (n-C14:0) -> 2 H+ + Phosphate + Tetradecanoate (n-C14:0) | cytosol | - | WP_011529653.1 | -
2-acyl-glycerophospho-ethanolamine acyltransferase (n-C14:0) | 2-Acyl-sn-glycero-3-phosphoethanolamine (n-C14:0) + ATP + Tetradecanoate (n-C14:0) -> AMP + Phosphatidylethanolamine (ditetradecanoyl, n-C14:0) + Diphosphate | cytosol | - | WP_011530520.1 or WP_011531420.1 | -
Acyl-(acyl carrier protein):phosphate acyltransferase (C14:1) | H+ + Phosphate + Cis-tetradec-7-enoyl-[acyl-carrier protein] (n-C14:1) -> Acyl carrier protein + Tetradecanoyl-phosphate (n-C14:1) | cytosol | - | WP_011530959.1 | -
Acyl-phosphate:glycerol-3-phosphate acyltransferase (C14:1) | Glycerol 3-phosphate + Tetradecanoyl-phosphate (n-C14:1) -> 1-tetradec-7-enoyl-sn-glycerol 3-phosphate + H+ + Phosphate | cytosol | - | WP_011530913.1 | -
1-tetradec-7-enoyl-sn-glycerol 3-phosphate O-acyltransferase (n-C14:1) | 1-tetradec-7-enoyl-sn-glycerol 3-phosphate + Cis-tetradec-7-enoyl-[acyl-carrier protein] (n-C14:1) -> Acyl carrier protein + 1,2-ditetradec-7-enoyl-sn-glycerol 3-phosphate | cytosol | 2.3.1.51 | WP_011531420.1 | -
CDP-diacylglycerol synthetase (n-C14:1) | CTP + H+ + 1,2-ditetradec-7-enoyl-sn-glycerol 3-phosphate -> CDP-1,2-ditetradec-7-enoylglycerol + Diphosphate | cytosol | 2.7.7.41 | WP_011530181.1 | -
Phosphatidylglycerol synthase (n-C14:1) | CDP-1,2-ditetradec-7-enoylglycerol + Glycerol 3-phosphate -> CMP + H+ + Phosphatidylglycerophosphate (ditetradec-7-enoyl, n-C14:1) | cytosol | - | - | -
Phosphatidylglycerol phosphate phosphatase (n-C14:1) | H2O + Phosphatidylglycerophosphate (ditetradec-7-enoyl, n-C14:1) -> Phosphatidylglycerol (ditetradec-7-enoyl, n-C14:1) + Phosphate | cytosol | - | WP_011526022.1 | -
Phosphatidate phosphatase (n-C14:1) | H2O + 1,2-ditetradec-7-enoyl-sn-glycerol 3-phosphate -> 1,2-Diacyl-sn-glycerol (ditetradec-7-enoyl, n-C14:1) + Phosphate | cytosol | - | WP_011526022.1 | -
Diacylglycerol kinase (n-C14:1) | 1,2-Diacyl-sn-glycerol (ditetradec-7-enoyl, n-C14:1) + ATP -> ADP + H+ + 1,2-ditetradec-7-enoyl-sn-glycerol 3-phosphate | cytosol | - | WP_011530407.1 | -
Acylphosphatase (C14:1) | H2O + Tetradecanoyl-phosphate (n-C14:1) -> 2 H+ + Phosphate + Tetradecenoate (n-C14:1) | cytosol | - | WP_011529653.1 | -
2-acyl-glycerophospho-ethanolamine acyltransferase (n-C14:1) | 2-Acyl-sn-glycero-3-phosphoethanolamine (n-C14:1) + ATP + Tetradecenoate (n-C14:1) -> AMP + Phosphatidylethanolamine (ditetradec-7-enoyl, n-C14:1) + Diphosphate | cytosol | - | WP_011530520.1 or WP_011531420.1 | -
Acyl-(acyl carrier protein):phosphate acyltransferase (C16:0) | H+ + Palmitoyl-ACP (n-C16:0ACP) + Phosphate -> Acyl carrier protein + Hexadecanoyl-phosphate (n-C16:0) | cytosol | - | WP_011530959.1 | -
Acyl-phosphate:glycerol-3-phosphate acyltransferase (C16:0) | Glycerol 3-phosphate + Hexadecanoyl-phosphate (n-C16:0) -> 1-hexadecanoyl-sn-glycerol 3-phosphate + H+ + Phosphate | cytosol | - | WP_011530913.1 | -
1-hexadecanoyl-sn-glycerol 3-phosphate O-acyltransferase (n-C16:0) | 1-hexadecanoyl-sn-glycerol 3-phosphate + Palmitoyl-ACP (n-C16:0ACP) -> Acyl carrier protein + 1,2-dihexadecanoyl-sn-glycerol 3-phosphate | cytosol | 2.3.1.51 | WP_011529177.1 or WP_011531420.1 | -
CDP-diacylglycerol synthetase (n-C16:0) | CTP + H+ + 1,2-dihexadecanoyl-sn-glycerol 3-phosphate -> CDP-1,2-dihexadecanoylglycerol + Diphosphate | cytosol | 2.7.7.41 | WP_011530181.1 or WP_011530423.1 | -
Phosphatidylglycerol synthase (n-C16:0) | CDP-1,2-dihexadecanoylglycerol + Glycerol 3-phosphate -> CMP + H+ + Phosphatidylglycerophosphate (dihexadecanoyl, n-C16:0) | cytosol | 2.7.8.5 | - | -
Phosphatidylglycerol phosphate phosphatase (n-C16:0) | H2O + Phosphatidylglycerophosphate (dihexadecanoyl, n-C16:0) -> Phosphatidylglycerol (dihexadecanoyl, n-C16:0) + Phosphate | cytosol | 3.1.3.27 | WP_011526022.1 | -
Phosphatidate phosphatase (n-C16:0) | H2O + 1,2-dihexadecanoyl-sn-glycerol 3-phosphate -> 1,2-Diacyl-sn-glycerol (dihexadecanoyl, n-C16:0) + Phosphate | cytosol | 3.1.3.4 | WP_011526022.1 | -
Diacylglycerol kinase (n-C16:0) | 1,2-Diacyl-sn-glycerol (dihexadecanoyl, n-C16:0) + ATP -> ADP + H+ + 1,2-dihexadecanoyl-sn-glycerol 3-phosphate | cytosol | 2.7.1.107 | WP_011530407.1 | -
Acylphosphatase (C16:0) | H2O + Hexadecanoyl-phosphate (n-C16:0) -> 2 H+ + Hexadecanoate (n-C16:0) + Phosphate | cytosol | - | WP_011529653.1 | -
2-acyl-glycerophospho-ethanolamine acyltransferase (n-C16:0) | 2-Acyl-sn-glycero-3-phosphoethanolamine (n-C16:0) + ATP + Hexadecanoate (n-C16:0) -> AMP + Phosphatidylethanolamine (dihexadecanoyl, n-C16:0) + Diphosphate | cytosol | 2.3.1.40 | WP_011530520.1 or WP_011531420.1 | -
Acyl-(acyl carrier protein):phosphate acyltransferase (C16:1) | H+ + Cis-hexadec-9-enoyl-[acyl-carrier protein] (n-C16:1) + Phosphate -> Acyl carrier protein + Hexadecanoyl-phosphate (n-C16:1) | cytosol | - | WP_011530959.1 | -
Acyl-phosphate:glycerol-3-phosphate acyltransferase (C16:1) | Glycerol 3-phosphate + Hexadecanoyl-phosphate (n-C16:1) -> 1-hexadec-9-enoyl-sn-glycerol 3-phosphate + H+ + Phosphate | cytosol | - | WP_011530913.1 | -
1-hexadec-7-enoyl-sn-glycerol 3-phosphate O-acyltransferase (n-C16:1) | 1-hexadec-9-enoyl-sn-glycerol 3-phosphate + Cis-hexadec-9-enoyl-[acyl-carrier protein] (n-C16:1) -> Acyl carrier protein + 1,2-dihexadec-9-enoyl-sn-glycerol 3-phosphate | cytosol | 2.3.1.51 | WP_011529177.1 or WP_011531420.1 | -
CDP-diacylglycerol synthetase (n-C16:1) | CTP + H+ + 1,2-dihexadec-9-enoyl-sn-glycerol 3-phosphate -> CDP-1,2-dihexadec-9-enoylglycerol + Diphosphate | cytosol | 2.7.7.41 | WP_011530181.1 or WP_011530423.1 | -
Phosphatidylglycerol synthase (n-C16:1) | CDP-1,2-dihexadec-9-enoylglycerol + Glycerol 3-phosphate -> CMP + H+ + Phosphatidylglycerophosphate (dihexadec-9-enoyl, n-C16:1) | cytosol | 2.7.8.5 | - | -
Phosphatidylglycerol phosphate phosphatase (n-C16:1) | H2O + Phosphatidylglycerophosphate (dihexadec-9-enoyl, n-C16:1) -> Phosphatidylglycerol (dihexadec-9-enoyl, n-C16:1) + Phosphate | cytosol | 3.1.3.27 | WP_011526022.1 | -
Phosphatidate phosphatase (n-C16:1) | H2O + 1,2-dihexadec-9-enoyl-sn-glycerol 3-phosphate -> 1,2-Diacyl-sn-glycerol (dihexadec-9-enoyl, n-C16:1) + Phosphate | cytosol | - | WP_011526022.1 | -
Diacylglycerol kinase (n-C16:1) | 1,2-Diacyl-sn-glycerol (dihexadec-9-enoyl, n-C16:1) + ATP -> ADP + H+ + 1,2-dihexadec-9-enoyl-sn-glycerol 3-phosphate | cytosol | - | WP_011530407.1 | -
Acylphosphatase (C16:1) | H2O + Hexadecanoyl-phosphate (n-C16:1) -> 2 H+ + Hexadecenoate (n-C16:1) + Phosphate | cytosol | - | WP_011529653.1 | -
2-acyl-glycerophospho-ethanolamine acyltransferase (n-C16:1) | 2-Acyl-sn-glycero-3-phosphoethanolamine (n-C16:1) + ATP + Hexadecenoate (n-C16:1) -> AMP + Phosphatidylethanolamine (dihexadec-9enoyl, n-C16:1) + Diphosphate | cytosol | - | WP_011530520.1 or WP_011531420.1 | -
2-acyl-glycerophospho-glycerol acyltransferase (n-C16:1) | 2-Acyl-sn-glycero-3-phosphoglycerol (n-C16:1) + ATP + Hexadecenoate (n-C16:1) -> AMP + Phosphatidylglycerol (dihexadec-9-enoyl, n-C16:1) + Diphosphate | cytosol | - | WP_011530520.1 or WP_011531420.1 | -
Acyl-(acyl carrier protein):phosphate acyltransferase (C18:0) | H+ + Octadecanoyl-ACP (n-C18:0ACP) + Phosphate -> Acyl carrier protein + Octadecanoyl-phosphate (n-C18:0) | cytosol | - | WP_011530959.1 | -
Acyl-phosphate:glycerol-3-phosphate acyltransferase (C18:0) | Glycerol 3-phosphate + Octadecanoyl-phosphate (n-C18:0) -> 1-octadecanoyl-sn-glycerol 3-phosphate + H+ + Phosphate | cytosol | - | WP_011530913.1 | -
1-octadecanoyl-sn-glycerol 3-phosphate O-acyltransferase (n-C18:0) | 1-octadecanoyl-sn-glycerol 3-phosphate + Octadecanoyl-ACP (n-C18:0ACP) -> Acyl carrier protein + 1,2-dioctadecanoyl-sn-glycerol 3-phosphate | cytosol | 2.3.1.51 | WP_011529177.1 or WP_011531420.1 | -
CDP-diacylglycerol synthetase (n-C18:0) | CTP + H+ + 1,2-dioctadecanoyl-sn-glycerol 3-phosphate -> CDP-1,2-dioctadecanoylglycerol + Diphosphate | cytosol | 2.7.7.41 | WP_011530181.1 or WP_011530423.1 | -
Phosphatidylglycerol synthase (n-C18:0) | CDP-1,2-dioctadecanoylglycerol + Glycerol 3-phosphate -> CMP + H+ + Phosphatidylglycerophosphate (dioctadecanoyl, n-C18:0) | cytosol | 2.7.8.5 | - | -
Phosphatidylglycerol phosphate phosphatase (n-C18:0) | H2O + Phosphatidylglycerophosphate (dioctadecanoyl, n-C18:0) -> Phosphatidylglycerol (dioctadecanoyl, n-C18:0) + Phosphate | cytosol | 3.1.3.27 | WP_011526022.1 | -
Phosphatidate phosphatase (n-C18:0) | H2O + 1,2-dioctadecanoyl-sn-glycerol 3-phosphate -> 1,2-Diacyl-sn-glycerol (dioctadecanoyl, n-C18:0) + Phosphate | cytosol | - | WP_011526022.1 | -
Diacylglycerol kinase (n-C18:0) | 1,2-Diacyl-sn-glycerol (dioctadecanoyl, n-C18:0) + ATP -> ADP + H+ + 1,2-dioctadecanoyl-sn-glycerol 3-phosphate | cytosol | - | WP_011530407.1 | -
Acylphosphatase (C18:0) | H2O + Octadecanoyl-phosphate (n-C18:0) -> 2 H+ + Octadecanoate (n-C18:0) + Phosphate | cytosol | - | WP_011529653.1 | -
2-acyl-glycerophospho-ethanolamine acyltransferase (n-C18:0) | 2-Acyl-sn-glycero-3-phosphoethanolamine (n-C18:0) + ATP + Octadecanoate (n-C18:0) -> AMP + Phosphatidylethanolamine (dioctadecanoyl, n-C18:0) + Diphosphate | cytosol | 2.3.1.40 | WP_011530520.1 or WP_011531420.1 | -
Acyl-(acyl carrier protein):phosphate acyltransferase (C18:1) | H+ + Cis-octadec-11-enoyl-[acyl-carrier protein] (n-C18:1) + Phosphate -> Acyl carrier protein + Octadecanoyl-phosphate (n-C18:1) | cytosol | - | WP_011530959.1 | -
Acyl-phosphate:glycerol-3-phosphate acyltransferase (C18:1) | Glycerol 3-phosphate + Octadecanoyl-phosphate (n-C18:1) -> 1-octadec-11-enoyl-sn-glycerol 3-phosphate + H+ + Phosphate | cytosol | - | WP_011530913.1 | -
1-octadec-7-enoyl-sn-glycerol 3-phosphate O-acyltransferase (n-C18:1) | 1-octadec-11-enoyl-sn-glycerol 3-phosphate + Cis-octadec-11-enoyl-[acyl-carrier protein] (n-C18:1) -> Acyl carrier protein + 1,2-dioctadec-11-enoyl-sn-glycerol 3-phosphate | cytosol | 2.3.1.51 | WP_011529177.1 or WP_011531420.1 | -
CDP-diacylglycerol synthetase (n-C18:1) | CTP + H+ + 1,2-dioctadec-11-enoyl-sn-glycerol 3-phosphate -> CDP-1,2-dioctadec-11-enoylglycerol + Diphosphate | cytosol | 2.7.7.41 | WP_011530181.1 or WP_011530423.1 | -
Phosphatidylglycerol synthase (n-C18:1) | CDP-1,2-dioctadec-11-enoylglycerol + Glycerol 3-phosphate -> CMP + H+ + Phosphatidylglycerophosphate (dioctadec-11-enoyl, n-C18:1) | cytosol | 2.7.8.5 | - | -
Phosphatidylglycerol phosphate phosphatase (n-C18:1) | H2O + Phosphatidylglycerophosphate (dioctadec-11-enoyl, n-C18:1) -> Phosphatidylglycerol (dioctadec-11-enoyl, n-C18:1) + Phosphate | cytosol | 3.1.3.27 | WP_011526022.1 | -
Phosphatidate phosphatase (n-C18:1) | H2O + 1,2-dioctadec-11-enoyl-sn-glycerol 3-phosphate -> 1,2-Diacyl-sn-glycerol (dioctadec-11-enoyl, n-C18:1) + Phosphate | cytosol | - | WP_011526022.1 | -
Diacylglycerol kinase (n-C18:1) | 1,2-Diacyl-sn-glycerol (dioctadec-11-enoyl, n-C18:1) + ATP -> ADP + H+ + 1,2-dioctadec-11-enoyl-sn-glycerol 3-phosphate | cytosol | - | WP_011530407.1 | -
Acylphosphatase (C18:1) | H2O + Octadecanoyl-phosphate (n-C18:1) -> 2 H+ + Octadecenoate (n-C18:1) + Phosphate | cytosol | - | WP_011529653.1 | -
2-acyl-glycerophospho-ethanolamine acyltransferase (n-C18:1) | 2-Acyl-sn-glycero-3-phosphoethanolamine (n-C18:1) + ATP + Octadecenoate (n-C18:1) -> AMP + Phosphatidylethanolamine (dioctadec-11-enoyl, n-C18:1) + Diphosphate | cytosol | - | WP_011530520.1 or WP_011531420.1 | -
2-acyl-glycerophospho-glycerol acyltransferase (n-C18:1) | 2-Acyl-sn-glycero-3-phosphoglycerol (n-C18:1) + ATP + Octadecenoate (n-C18:1) -> AMP + Phosphatidylglycerol (dioctadec-11-enoyl, n-C18:1) + Diphosphate | cytosol | - | WP_011530520.1 or WP_011531420.1 | -
Glycerophosphodiester phosphodiesterase (Glycerophosphocholine) | Sn-Glycero-3-phosphocholine + H2O -> Choline + Glycerol 3-phosphate + H+ | cytosol | 3.1.4.46 | WP_011525909.1 or WP_011530635.1 | -
Glycerol-3-phosphate acyltransferase (C16:0) | Glycerol 3-phosphate + Palmitoyl-ACP (n-C16:0ACP) -> 1-hexadecanoyl-sn-glycerol 3-phosphate + Acyl carrier protein | cytosol | 2.3.1.15 | WP_011529327.1 | -
Glycerol-3-phosphate acyltransferase (C16:1) | Glycerol 3-phosphate + Cis-hexadec-9-enoyl-[acyl-carrier protein] (n-C16:1) -> 1-hexadec-9-enoyl-sn-glycerol 3-phosphate + Acyl carrier protein | cytosol | 2.3.1.15 | WP_011529327.1 | -
Glycerol-3-phosphate acyltransferase (C18:0) | Glycerol 3-phosphate + Octadecanoyl-ACP (n-C18:0ACP) -> 1-octadecanoyl-sn-glycerol 3-phosphate + Acyl carrier protein | cytosol | 2.3.1.15 | WP_011529327.1 | -
Glycerol-3-phosphate acyltransferase (C18:1) | Glycerol 3-phosphate + Cis-octadec-11-enoyl-[acyl-carrier protein] (n-C18:1) -> 1-octadec-11-enoyl-sn-glycerol 3-phosphate + Acyl carrier protein | cytosol | 2.3.1.15 | WP_011529327.1 | -
Glycerol-3-phosphate dehydrogenase (NAD) | Glycerol 3-phosphate + NAD+ <-> Dihydroxyacetone phosphate + H+ + NADH | cytosol | 1.1.1.94 | WP_041221383.1 | -
Glycerol-3-phosphate dehydrogenase (NADP) | Dihydroxyacetone phosphate + H+ + NADPH -> Glycerol 3-phosphate + NADP+ | cytosol | 1.1.1.94 | WP_041221383.1 | -
Glycerophosphodiester phosphodiesterase (Glycerophosphocholine) | Sn-Glycero-3-phosphocholine + H2O -> Choline + Glycerol 3-phosphate + H+ | periplasm | 3.1.4.46 | - | -
Glycerophosphodiester phosphodiesterase (Glycerophosphoethanolamine) | Sn-Glycero-3-phosphoethanolamine + H2O -> Ethanolamine + Glycerol 3-phosphate + H+ | cytosol | 3.1.4.46 | WP_011525909.1 or WP_011530635.1 | -
Lysophospholipase L2 (2-acylglycerophosphoglycerol, n-C16:1) | 2-Acyl-sn-glycero-3-phosphoglycerol (n-C16:1) + H2O -> Glycerophosphoglycerol + H+ + Hexadecenoate (n-C16:1) | cytosol | - | - | -
Glycerophosphodiester phosphodiesterase (Glycerophosphoglycerol) | Glycerophosphoglycerol + H2O -> Glycerol + Glycerol 3-phosphate + H+ | cytosol | 3.1.4.46 | WP_011525909.1 or WP_011530635.1 | -
Phosphatidate phosphatase (periplasmic, n-C12:0) | H2O + 1,2-didodecanoyl-sn-glycerol 3-phosphate -> 1,2-Diacyl-sn-glycerol (didodecanoyl, n-C12:0) + Phosphate | periplasm | - | WP_011526022.1 | -
Phosphatidate phosphatase (periplasmic, n-C14:0) | H2O + 1,2-ditetradecanoyl-sn-glycerol 3-phosphate -> 1,2-Diacyl-sn-glycerol (ditetradecanoyl, n-C14:0) + Phosphate | periplasm | - | WP_011526022.1 | -
Phosphatidate phosphatase (periplasmic, n-C14:1) | H2O + 1,2-ditetradec-7-enoyl-sn-glycerol 3-phosphate -> 1,2-Diacyl-sn-glycerol (ditetradec-7-enoyl, n-C14:1) + Phosphate | periplasm | - | WP_011526022.1 | -
Phosphatidate phosphatase (periplasmic, n-C16:0) | H2O + 1,2-dihexadecanoyl-sn-glycerol 3-phosphate -> 1,2-Diacyl-sn-glycerol (dihexadecanoyl, n-C16:0) + Phosphate | periplasm | 3.1.3.4 | WP_011526022.1 | -
Phosphatidate phosphatase (periplasmic, n-C18:0) | H2O + 1,2-dioctadecanoyl-sn-glycerol 3-phosphate -> 1,2-Diacyl-sn-glycerol (dioctadecanoyl, n-C18:0) + Phosphate | periplasm | - | WP_011526022.1 | -
Phosphatidate phosphatase (periplasmic, n-C18:1) | H2O + 1,2-dioctadec-11-enoyl-sn-glycerol 3-phosphate -> 1,2-Diacyl-sn-glycerol (dioctadec-11-enoyl, n-C18:1) + Phosphate | periplasm | - | WP_011526022.1 | -
Phosphatidylglycerol phosphate phosphatase (periplasm, n-C14:0) | H2O + Phosphatidylglycerophosphate (didodecanoyl, n-C12:0) -> Phosphatidylglycerol (didodecanoyl, n-C12:0) + Phosphate | periplasm | 3.1.3.27 | WP_011526022.1 | -
Phospholipase A2 (phosphatidylglycerol, n-C12:0) (periplasm) | H2O + Phosphatidylglycerol (didodecanoyl, n-C12:0) -> 1-Acyl-sn-glycero-3-phosphoglycerol (n-C12:0) + Dodecanoate (n-C12:0) + H+ | periplasm | - | - | -
Lysophospholipase L1 (2-acylglycerophosphoglycerol, n-C12:0) (periplasm) | 1-Acyl-sn-glycero-3-phosphoglycerol (n-C12:0) + H2O -> Dodecanoate (n-C12:0) + Glycerophosphoglycerol + H+ | periplasm | - | - | -
Phosphatidylglycerol phosphate phosphatase (periplasm, n-C14:0) | H2O + Phosphatidylglycerophosphate (ditetradecanoyl, n-C14:0) -> Phosphatidylglycerol (ditetradecanoyl, n-C14:0) + Phosphate | periplasm | - | WP_011526022.1 | -
Phospholipase A2 (phosphatidylglycerol, n-C14:0) (periplasm) | H2O + Phosphatidylglycerol (ditetradecanoyl, n-C14:0) -> 1-Acyl-sn-glycero-3-phosphoglycerol (n-C14:0) + H+ + Tetradecanoate (n-C14:0) | periplasm | - | - | -
Lysophospholipase L1 (2-acylglycerophosphoglycerol, n-C14:0) (periplasm) | 1-Acyl-sn-glycero-3-phosphoglycerol (n-C14:0) + H2O -> Glycerophosphoglycerol + H+ + Tetradecanoate (n-C14:0) | periplasm | - | - | -
Phosphatidylglycerol phosphate phosphatase (periplasm, n-C14:1) | H2O + Phosphatidylglycerophosphate (ditetradec-7-enoyl, n-C14:1) -> Phosphatidylglycerol (ditetradec-7-enoyl, n-C14:1) + Phosphate | periplasm | - | WP_011526022.1 | -
Phospholipase A2 (phosphatidylglycerol, n-C14:1) (periplasm) | H2O + Phosphatidylglycerol (ditetradec-7-enoyl, n-C14:1) -> 1-Acyl-sn-glycero-3-phosphoglycerol (n-C14:1) + H+ + Tetradecenoate (n-C14:1) | periplasm | - | - | -
Lysophospholipase L1 (2-acylglycerophosphoglycerol, n-C14:1) (periplasm) | 1-Acyl-sn-glycero-3-phosphoglycerol (n-C14:1) + H2O -> Glycerophosphoglycerol + H+ + Tetradecenoate (n-C14:1) | periplasm | - | - | -
Phosphatidylglycerol phosphate phosphatase (periplasm, n-C16:0) | H2O + Phosphatidylglycerophosphate (dihexadecanoyl, n-C16:0) -> Phosphatidylglycerol (dihexadecanoyl, n-C16:0) + Phosphate | periplasm | 3.1.3.27 | WP_011526022.1 | -
Phospholipase A2 (phosphatidylglycerol, n-C16:0) (periplasm) | H2O + Phosphatidylglycerol (dihexadecanoyl, n-C16:0) -> 1-Acyl-sn-glycero-3-phosphoglycerol (n-C16:0) + H+ + Hexadecanoate (n-C16:0) | periplasm | - | - | -
Lysophospholipase L1 (2-acylglycerophosphoglycerol, n-C16:0) (periplasm) | 1-Acyl-sn-glycero-3-phosphoglycerol (n-C16:0) + H2O -> Glycerophosphoglycerol + H+ + Hexadecanoate (n-C16:0) | periplasm | - | - | -
Phosphatidylglycerol phosphate phosphatase (periplasm, n-C16:1) | H2O + Phosphatidylglycerophosphate (dihexadec-9-enoyl, n-C16:1) -> Phosphatidylglycerol (dihexadec-9-enoyl, n-C16:1) + Phosphate | periplasm | 3.1.3.27 | WP_011526022.1 | -
Cardiolipin synthase (periplasmic, n-C16:1) | 2 Phosphatidylglycerol (dihexadec-9-enoyl, n-C16:1) <-> Cardiolipin (tetrahexadec-9-enoyl, n-C16:1) + Glycerol | periplasm | - | - | -
Cardiolipin hydrolase (periplasm, n-C16:1) | Cardiolipin (tetrahexadec-9-enoyl, n-C16:1) + H2O -> H+ + 1,2-dihexadec-9-enoyl-sn-glycerol 3-phosphate + Phosphatidylglycerol (dihexadec-9-enoyl, n-C16:1) | periplasm | - | - | -
Phosphatidate phosphatase (periplasmic, n-C16:1) | H2O + 1,2-dihexadec-9-enoyl-sn-glycerol 3-phosphate -> 1,2-Diacyl-sn-glycerol (dihexadec-9-enoyl, n-C16:1) + Phosphate | periplasm | - | WP_011526022.1 | -
Phospholipase A1 (phosphatidylglycerol, n-C16:1) (periplasm) | H2O + Phosphatidylglycerol (dihexadec-9-enoyl, n-C16:1) -> 2-Acyl-sn-glycero-3-phosphoglycerol (n-C16:1) + H+ + Hexadecenoate (n-C16:1) | periplasm | - | - | -
Phosphatidylglycerol phosphate phosphatase (periplasm, n-C18:0) | H2O + Phosphatidylglycerophosphate (dioctadecanoyl, n-C18:0) -> Phosphatidylglycerol (dioctadecanoyl, n-C18:0) + Phosphate | periplasm | 3.1.3.27 | WP_011526022.1 | -
Phospholipase A2 (phosphatidylglycerol, n-C18:0) (periplasm) | H2O + Phosphatidylglycerol (dioctadecanoyl, n-C18:0) -> 1-Acyl-sn-glycero-3-phosphoglycerol (n-C18:0) + H+ + Octadecanoate (n-C18:0) | periplasm | - | - | -
Lysophospholipase L1 (2-acylglycerophosphoglycerol, n-C18:0) (periplasm) | 1-Acyl-sn-glycero-3-phosphoglycerol (n-C18:0) + H2O -> Glycerophosphoglycerol + H+ + Octadecanoate (n-C18:0) | periplasm | - | - | -
Phosphatidylglycerol phosphate phosphatase (periplasm, n-C18:1) | H2O + Phosphatidylglycerophosphate (dioctadec-11-enoyl, n-C18:1) -> Phosphatidylglycerol (dioctadec-11-enoyl, n-C18:1) + Phosphate | periplasm | 3.1.3.27 | WP_011526022.1 | -
Phospholipase A1 (phosphatidylglycerol, n-C18:1) (periplasm) | H2O + Phosphatidylglycerol (dioctadec-11-enoyl, n-C18:1) -> 2-Acyl-sn-glycero-3-phosphoglycerol (n-C18:1) + H+ + Octadecenoate (n-C18:1) | periplasm | - | - | -
Phospholipase A2 (phosphatidylglycerol, n-C18:1) (periplasm) | H2O + Phosphatidylglycerol (dioctadec-11-enoyl, n-C18:1) -> 1-Acyl-sn-glycero-3-phosphoglycerol (n-C18:1) + H+ + Octadecenoate (n-C18:1) | periplasm | - | - | -
Lysophospholipase L1 (2-acylglycerophosphoglycerol, n-C18:1) (periplasm) | 1-Acyl-sn-glycero-3-phosphoglycerol (n-C18:1) + H2O -> Glycerophosphoglycerol + H+ + Octadecenoate (n-C18:1) | periplasm | - | - | -
Phospholipase A1 (phosphatidylethanolamine, n-C12:0) (periplasm) | H2O + Phosphatidylethanolamine (didodecanoyl, n-C12:0) -> 2-Acyl-sn-glycero-3-phosphoethanolamine (n-C12:0) + Dodecanoate (n-C12:0) + H+ | periplasm | - | - | -
Phospholipase A1 (phosphatidylethanolamine, n-C14:0) (periplasm) | H2O + Phosphatidylethanolamine (ditetradecanoyl, n-C14:0) -> 2-Acyl-sn-glycero-3-phosphoethanolamine (n-C14:0) + H+ + Tetradecanoate (n-C14:0) | periplasm | - | - | -
Phospholipase A1 (phosphatidylethanolamine, n-C14:1) (periplasm) | H2O + Phosphatidylethanolamine (ditetradec-7-enoyl, n-C14:1) -> 2-Acyl-sn-glycero-3-phosphoethanolamine (n-C14:1) + H+ + Tetradecenoate (n-C14:1) | periplasm | - | - | -
Phospholipase A1 (phosphatidylethanolamine, n-C16:0) (periplasm) | H2O + Phosphatidylethanolamine (dihexadecanoyl, n-C16:0) -> 2-Acyl-sn-glycero-3-phosphoethanolamine (n-C16:0) + H+ + Hexadecanoate (n-C16:0) | periplasm | 3.1.1.32 | - | -
Phospholipase A1 (phosphatidylethanolamine, n-C16:1) (periplasm) | H2O + Phosphatidylethanolamine (dihexadec-9enoyl, n-C16:1) -> 2-Acyl-sn-glycero-3-phosphoethanolamine (n-C16:1) + H+ + Hexadecenoate (n-C16:1) | periplasm | - | - | -
Phospholipase A1 (phosphatidylethanolamine, n-C18:0) (periplasm) | H2O + Phosphatidylethanolamine (dioctadecanoyl, n-C18:0) -> 2-Acyl-sn-glycero-3-phosphoethanolamine (n-C18:0) + H+ + Octadecanoate (n-C18:0) | periplasm | 3.1.1.32 | - | -
Phospholipase A1 (phosphatidylethanolamine, n-C18:1) (periplasm) | H2O + Phosphatidylethanolamine (dioctadec-11-enoyl, n-C18:1) -> 2-Acyl-sn-glycero-3-phosphoethanolamine (n-C18:1) + H+ + Octadecenoate (n-C18:1) | periplasm | - | - | -